A KEGG organism pathway
Organism: Salicibibacter halophilus (Prokaryotes > Bacteria > Bacilli > Salicibibacter)
Derived from the reference map by orthology, which does not show that the pathway is active here.

## Reaction sequence 1
(1) 5-Phospho-alpha-D-ribose 1-diphosphate + L-Glutamine => 5-Phosphoribosylamine. 5-Phosphoribosylamine + Diphosphate + L-Glutamate <=> L-Glutamine + 5-Phospho-alpha-D-ribose 1-diphosphate + H2O (R01072, EC 2.4.2.14). Catalysed by amidophosphoribosyltransferase: EPH95_16825.
(2) 5-Phosphoribosylamine => 5'-Phosphoribosylglycinamide. ATP + 5-Phosphoribosylamine + Glycine <=> ADP + Orthophosphate + 5'-Phosphoribosylglycinamide (R04144, EC 6.3.4.13). Catalysed by phosphoribosylamine---glycine ligase: purD (EPH95_16845).
(3) 5'-Phosphoribosylglycinamide => 5'-Phosphoribosyl-N-formylglycinamide. 10-Formyltetrahydrofolate + 5'-Phosphoribosylglycinamide <=> Tetrahydrofolate + 5'-Phosphoribosyl-N-formylglycinamide (R04325, EC 2.1.2.2). Catalysed by phosphoribosylglycinamide formyltransferase 1: purN (EPH95_16835).
(4) 5'-Phosphoribosyl-N-formylglycinamide => 2-(Formamido)-N1-(5'-phosphoribosyl)acetamidine. ATP + 5'-Phosphoribosyl-N-formylglycinamide + L-Glutamine + H2O <=> ADP + Orthophosphate + 2-(Formamido)-N1-(5'-phosphoribosyl)acetamidine + L-Glutamate (R04463, EC 6.3.5.3). Catalysed by phosphoribosylformylglycinamidine synthase subunit PurS: purS (EPH95_16810); phosphoribosylformylglycinamidine synthase subunit PurQ / glutaminase: purQ (EPH95_16815); phosphoribosylformylglycinamidine synthase subunit PurL: purL (EPH95_16820).
(5) 2-(Formamido)-N1-(5'-phosphoribosyl)acetamidine => Aminoimidazole ribotide. ATP + 2-(Formamido)-N1-(5'-phosphoribosyl)acetamidine <=> ADP + Orthophosphate + Aminoimidazole ribotide (R04208, EC 6.3.3.1). Catalysed by phosphoribosylformylglycinamidine cyclo-ligase: EPH95_16830.
(6) Aminoimidazole ribotide => 5-Carboxyamino-1-(5-phospho-D-ribosyl)imidazole. ATP + Aminoimidazole ribotide + HCO3- <=> ADP + Orthophosphate + 5-Carboxyamino-1-(5-phospho-D-ribosyl)imidazole (R07404, EC 6.3.4.18). Catalysed by 5-(carboxyamino)imidazole ribonucleotide synthase: purK (EPH95_16795).
(7) 5-Carboxyamino-1-(5-phospho-D-ribosyl)imidazole <=> 1-(5-Phospho-D-ribosyl)-5-amino-4-imidazolecarboxylate (R07405, EC 5.4.99.18). Catalysed by 5-(carboxyamino)imidazole ribonucleotide mutase: purE (EPH95_16790).
(8) 1-(5-Phospho-D-ribosyl)-5-amino-4-imidazolecarboxylate <=> 1-(5'-Phosphoribosyl)-5-amino-4-(N-succinocarboxamide)-imidazole. ATP + 1-(5-Phospho-D-ribosyl)-5-amino-4-imidazolecarboxylate + L-Aspartate <=> ADP + Orthophosphate + 1-(5'-Phosphoribosyl)-5-amino-4-(N-succinocarboxamide)-imidazole (R04591, EC 6.3.2.6). Catalysed by phosphoribosylaminoimidazole-succinocarboxamide synthase: EPH95_16805.
(9) 1-(5'-Phosphoribosyl)-5-amino-4-(N-succinocarboxamide)-imidazole <=> 1-(5'-Phosphoribosyl)-5-amino-4-imidazolecarboxamide. 1-(5'-Phosphoribosyl)-5-amino-4-(N-succinocarboxamide)-imidazole <=> Fumarate + 1-(5'-Phosphoribosyl)-5-amino-4-imidazolecarboxamide (R04559, EC 4.3.2.2). Catalysed by adenylosuccinate lyase: purB (EPH95_16800).
(10) 1-(5'-Phosphoribosyl)-5-amino-4-imidazolecarboxamide => 1-(5'-Phosphoribosyl)-5-formamido-4-imidazolecarboxamide. 10-Formyltetrahydrofolate + 1-(5'-Phosphoribosyl)-5-amino-4-imidazolecarboxamide <=> Tetrahydrofolate + 1-(5'-Phosphoribosyl)-5-formamido-4-imidazolecarboxamide (R04560, EC 2.1.2.3). Catalysed by phosphoribosylaminoimidazolecarboxamide formyltransferase / IMP cyclohydrolase: purH (EPH95_16840).
(11) 1-(5'-Phosphoribosyl)-5-formamido-4-imidazolecarboxamide <=> IMP. IMP + H2O <=> 1-(5'-Phosphoribosyl)-5-formamido-4-imidazolecarboxamide (R01127, EC 3.5.4.10). Catalysed by phosphoribosylaminoimidazolecarboxamide formyltransferase / IMP cyclohydrolase: purH.

## Reaction sequence 2
(1) IMP => Xanthosine 5'-phosphate. IMP + NAD+ + H2O <=> Xanthosine 5'-phosphate + NADH + H+ (R01130, EC 1.1.1.205). Catalysed by IMP dehydrogenase: guaB (EPH95_11005).
(2) Xanthosine 5'-phosphate => GMP. ATP + Xanthosine 5'-phosphate + Ammonia <=> AMP + Diphosphate + GMP (R01230, EC 6.3.5.2). Catalysed by GMP synthase (glutamine-hydrolysing): guaA (EPH95_16590). Alternatively: ATP + Xanthosine 5'-phosphate + L-Glutamine + H2O <=> AMP + Diphosphate + GMP + L-Glutamate (R01231, EC 6.3.5.2). Catalysed by GMP synthase (glutamine-hydrolysing): guaA.
(3) GMP <=> GDP. ATP + GMP <=> ADP + GDP (R00332, EC 2.7.4.8). Catalysed by guanylate kinase: EPH95_04730.
(4) GDP <=> GTP. ATP + GDP <=> ADP + GTP (R00330, EC 2.7.4.6). Catalysed by nucleoside-diphosphate kinase: EPH95_01190.

## Reaction sequence 3
(1) IMP => N6-(1,2-Dicarboxyethyl)-AMP. GTP + IMP + L-Aspartate <=> GDP + Orthophosphate + N6-(1,2-Dicarboxyethyl)-AMP (R01135, EC 6.3.4.4). Catalysed by adenylosuccinate synthase: EPH95_11195.
(2) N6-(1,2-Dicarboxyethyl)-AMP => AMP. N6-(1,2-Dicarboxyethyl)-AMP <=> Fumarate + AMP (R01083, EC 4.3.2.2). Catalysed by adenylosuccinate lyase: purB.
(3) AMP <=> ADP. ATP + AMP <=> 2 ADP (R00127, EC 2.7.4.3). Catalysed by adenylate kinase: EPH95_10065.
(4) ADP <=> ATP. ATP + NDP <=> ADP + Nucleoside triphosphate (R00331, EC 2.7.4.6). Catalysed by nucleoside-diphosphate kinase: EPH95_01190.

## Reaction sequence 4
(1) ADP => dADP. dADP + Thioredoxin disulfide + H2O <=> Thioredoxin + ADP (R02017, EC 1.17.4.1). Catalysed by ribonucleoside-diphosphate reductase alpha chain: EPH95_11530; ribonucleoside-diphosphate reductase beta chain: EPH95_11520, EPH95_13390, EPH95_14955.
(2) dADP <=> dATP. ATP + dADP <=> ADP + dATP (R01137, EC 2.7.4.6). Catalysed by nucleoside-diphosphate kinase: EPH95_01190.
(3) New starting compound: GDP => dGDP. dGDP + Thioredoxin disulfide + H2O <=> GDP + Thioredoxin (R02019, EC 1.17.4.1). Catalysed by ribonucleoside-diphosphate reductase alpha chain: EPH95_11530; ribonucleoside-diphosphate reductase beta chain: EPH95_11520, EPH95_13390, EPH95_14955.
(4) dGDP <=> dGTP. ATP + dGDP <=> ADP + dGTP (R01857, EC 2.7.4.6). Catalysed by nucleoside-diphosphate kinase: EPH95_01190.
(5) New starting compound: CDP => dCDP. dCDP + Thioredoxin disulfide + H2O <=> Thioredoxin + CDP (R02024, EC 1.17.4.1). Catalysed by ribonucleoside-diphosphate reductase alpha chain: EPH95_11530; ribonucleoside-diphosphate reductase beta chain: EPH95_11520, EPH95_13390, EPH95_14955.
(6) dCDP => dCTP. ATP + dCDP <=> ADP + dCTP (R02326, EC 2.7.4.6). Catalysed by nucleoside-diphosphate kinase: EPH95_01190.
(7) New starting compound: UDP => dUDP. dUDP + Thioredoxin disulfide + H2O <=> Thioredoxin + UDP (R02018, EC 1.17.4.1). Catalysed by ribonucleoside-diphosphate reductase alpha chain: EPH95_11530; ribonucleoside-diphosphate reductase beta chain: EPH95_11520, EPH95_13390, EPH95_14955.
(8) dUDP => dUTP. ATP + dUDP <=> ADP + dUTP (R02331, EC 2.7.4.6). Catalysed by nucleoside-diphosphate kinase: EPH95_01190.

## Reaction sequence 5 (genes listed for only part of it)
(1) AMP => IMP. Reaction R00181. No gene is listed for this step.
(2) IMP => Inosine. IMP + H2O <=> Inosine + Orthophosphate (R01126, EC 3.1.3.5). Catalysed by 2',3'-cyclic-nucleotide 2'-phosphodiesterase / 3'-nucleotidase / 5'-nucleotidase: EPH95_03855.
(3) From the substrate of step 1: AMP => Adenosine. AMP + H2O <=> Adenosine + Orthophosphate (R00183, EC 3.1.3.5). Catalysed by 2',3'-cyclic-nucleotide 2'-phosphodiesterase / 3'-nucleotidase / 5'-nucleotidase: EPH95_03855.
(4) Adenosine => Inosine. Adenosine + H2O <=> Inosine + Ammonia (R01560, EC 3.5.4.4). Catalysed by purine-nucleoside/S-methyl-5'-thioadenosine phosphorylase / adenosine deaminase: pgeF (EPH95_04885).
(5) Inosine <=> Hypoxanthine. Inosine + Orthophosphate <=> Hypoxanthine + alpha-D-Ribose 1-phosphate (R01863, EC 2.4.2.1). Catalysed by purine-nucleoside phosphorylase: EPH95_00860, EPH95_00865; purine-nucleoside/S-methyl-5'-thioadenosine phosphorylase / adenosine deaminase: pgeF.
(6) Hypoxanthine => Xanthine. Reaction R01768 or R01769. No gene is listed for this step.
(7) Xanthine => Urate. Reaction R02103 or R02107. No gene is listed for this step.

## Reaction sequence 6 (genes listed for only part of it)
(1) GMP => Guanosine. GMP + H2O <=> Guanosine + Orthophosphate (R01227, EC 3.1.3.5). Catalysed by 2',3'-cyclic-nucleotide 2'-phosphodiesterase / 3'-nucleotidase / 5'-nucleotidase: EPH95_03855.
(2) Guanosine <=> Guanine. Guanosine + Orthophosphate <=> Guanine + alpha-D-Ribose 1-phosphate (R02147, EC 2.4.2.1). Catalysed by purine-nucleoside phosphorylase: EPH95_00860, EPH95_00865; purine-nucleoside/S-methyl-5'-thioadenosine phosphorylase / adenosine deaminase: pgeF.
(3) Guanine => Xanthine. Guanine + H2O <=> Xanthine + Ammonia (R01676, EC 3.5.4.3). Catalysed by guanine deaminase: EPH95_08320.
(4) Xanthine => Urate. Reaction R02103 or R02107. No gene is listed for this step.

## Further reactions
  D-Ribose 5-phosphate => 5-Phospho-alpha-D-ribose 1-diphosphate. ATP + D-Ribose 5-phosphate <=> AMP + 5-Phospho-alpha-D-ribose 1-diphosphate (R01049, EC 2.7.6.1). Catalysed by ribose-phosphate pyrophosphokinase: EPH95_10570, EPH95_14360.
  1-(5'-Phosphoribosyl)-5-amino-4-imidazolecarboxamide <=> 5-Amino-4-imidazolecarboxyamide. 1-(5'-Phosphoribosyl)-5-amino-4-imidazolecarboxamide + Diphosphate <=> 5-Amino-4-imidazolecarboxyamide + 5-Phospho-alpha-D-ribose 1-diphosphate (R04378, EC 2.4.2.7). Catalysed by adenine phosphoribosyltransferase: EPH95_18015.
  Adenine => Hypoxanthine. Adenine + H2O <=> Hypoxanthine + Ammonia (R01244, EC 3.5.4.2). Catalysed by adenine deaminase: ade (EPH95_07955), EPH95_16855.
  Hypoxanthine => IMP. IMP + Diphosphate <=> Hypoxanthine + 5-Phospho-alpha-D-ribose 1-diphosphate (R01132, EC 2.4.2.8). Catalysed by hypoxanthine phosphoribosyltransferase: hpt (EPH95_10445).
  Adenine <=> Deoxyadenosine. Deoxyadenosine + Orthophosphate <=> Adenine + 2-Deoxy-D-ribose 1-phosphate (R02557, EC 2.4.2.1). Catalysed by purine-nucleoside phosphorylase: EPH95_00860, EPH95_00865.
  dAMP <=> dADP. ATP + dAMP <=> ADP + dADP (R01547, EC 2.7.4.3). Catalysed by adenylate kinase: EPH95_10065.
  dAMP <=> Deoxyadenosine. dAMP + H2O <=> Deoxyadenosine + Orthophosphate (R02088, EC 3.1.3.5). Catalysed by 2',3'-cyclic-nucleotide 2'-phosphodiesterase / 3'-nucleotidase / 5'-nucleotidase: EPH95_03855.
  Deoxyinosine <=> Hypoxanthine. Deoxyinosine + Orthophosphate <=> Hypoxanthine + 2-Deoxy-D-ribose 1-phosphate (R02748, EC 2.4.2.1). Catalysed by purine-nucleoside phosphorylase: EPH95_00860, EPH95_00865.
  AMP <=> Adenine. AMP + Diphosphate <=> Adenine + 5-Phospho-alpha-D-ribose 1-diphosphate (R00190, EC 2.4.2.7). Catalysed by adenine phosphoribosyltransferase: EPH95_18015.
  Adenosine <=> Adenine. Adenosine + Orthophosphate <=> Adenine + alpha-D-Ribose 1-phosphate (R01561, EC 2.4.2.1). Catalysed by purine-nucleoside phosphorylase: EPH95_00860, EPH95_00865; purine-nucleoside/S-methyl-5'-thioadenosine phosphorylase / adenosine deaminase: pgeF.
  Xanthine => Xanthosine 5'-phosphate. Xanthosine 5'-phosphate + Diphosphate <=> Xanthine + 5-Phospho-alpha-D-ribose 1-diphosphate (R02142, EC 2.4.2.8). Catalysed by hypoxanthine phosphoribosyltransferase: hpt.
  Xanthosine 5'-phosphate => Xanthosine. Xanthosine 5'-phosphate + H2O <=> Xanthosine + Orthophosphate (R02719, EC 3.1.3.5). Catalysed by 2',3'-cyclic-nucleotide 2'-phosphodiesterase / 3'-nucleotidase / 5'-nucleotidase: EPH95_03855.
  Xanthosine <=> Xanthine. Xanthosine + Orthophosphate <=> Xanthine + alpha-D-Ribose 1-phosphate (R02297, EC 2.4.2.1). Catalysed by purine-nucleoside phosphorylase: EPH95_00860, EPH95_00865.
  Urea => HCO3- + Ammonia. Urea + 2 H2O <=> HCO3- + 2 Ammonia (R13420, EC 3.5.1.5). Catalysed by urease subunit alpha: ureC (EPH95_14565); urease subunit gamma/beta: ureA (EPH95_14560).
  Guanine => GMP. GMP + Diphosphate <=> Guanine + 5-Phospho-alpha-D-ribose 1-diphosphate (R01229, EC 2.4.2.8). Catalysed by hypoxanthine phosphoribosyltransferase: hpt.
  dGTP => dGMP. dGTP + H2O <=> dGMP + Diphosphate (R01855, EC 3.6.1.-). Catalysed by XTP/dITP diphosphohydrolase: EPH95_07635.
  dGMP <=> Deoxyguanosine. dGMP + H2O <=> Deoxyguanosine + Orthophosphate (R01968, EC 3.1.3.5). Catalysed by 2',3'-cyclic-nucleotide 2'-phosphodiesterase / 3'-nucleotidase / 5'-nucleotidase: EPH95_03855.
  dGMP <=> dGDP. ATP + dGMP <=> ADP + dGDP (R02090, EC 2.7.4.8). Catalysed by guanylate kinase: EPH95_04730.
  N6-Succino-2-amino-2'-deoxyadenylate => dZMP. N6-Succino-2-amino-2'-deoxyadenylate <=> dZMP + Fumarate (R12851, EC 4.3.2.2). Catalysed by adenylosuccinate lyase: purB.
  dZMP => dZDP. dZMP + ATP <=> dZDP + ADP (R12852, EC 2.7.4.8). Catalysed by guanylate kinase: EPH95_04730.
  dZDP => dZTP. dZDP + ATP <=> dZTP + ADP (R12853, EC 2.7.4.6). Catalysed by nucleoside-diphosphate kinase: EPH95_01190.
  Deoxyguanosine <=> Guanine. Deoxyguanosine + Orthophosphate <=> Guanine + 2-Deoxy-D-ribose 1-phosphate (R01969, EC 2.4.2.1). Catalysed by purine-nucleoside phosphorylase: EPH95_00860, EPH95_00865.
  GTP => Guanosine 3'-diphosphate 5'-triphosphate. ATP + GTP <=> AMP + Guanosine 3'-diphosphate 5'-triphosphate (R00429, EC 2.7.6.5). Catalysed by GTP diphosphokinase / guanosine-3',5'-bis(diphosphate) 3'-diphosphatase: EPH95_18020; GTP pyrophosphokinase: EPH95_06535.
  Guanosine 3',5'-bis(diphosphate) <=> GDP. Guanosine 3',5'-bis(diphosphate) + H2O <=> GDP + Diphosphate (R00336, EC 3.1.7.2). Catalysed by GTP diphosphokinase / guanosine-3',5'-bis(diphosphate) 3'-diphosphatase: EPH95_18020.
  IDP <=> ITP. ATP + IDP <=> ADP + ITP (R00722, EC 2.7.4.6). Catalysed by nucleoside-diphosphate kinase: EPH95_01190.
  ITP => IMP. ITP + H2O <=> IMP + Diphosphate (R00720, EC 3.6.1.66). Catalysed by XTP/dITP diphosphohydrolase: EPH95_07635.
  ADP-ribose => D-Ribose 5-phosphate. ADP-ribose + H2O <=> AMP + D-Ribose 5-phosphate (R01054, EC 3.6.1.13, 3.6.1.-). Catalysed by ADP-ribose diphosphatase: EPH95_00830.
  alpha-D-Ribose 1-phosphate <=> D-Ribose 5-phosphate (R01057, EC 5.4.2.2, 5.4.2.7). Catalysed by phosphoglucomutase: EPH95_17690; phosphopentomutase: deoB (EPH95_00855), EPH95_03705.
  XTP => Xanthosine 5'-phosphate. XTP + H2O <=> Xanthosine 5'-phosphate + Diphosphate (R02720, EC 3.6.1.66). Catalysed by XTP/dITP diphosphohydrolase: EPH95_07635.
  dIDP <=> dITP. ATP + dIDP <=> ADP + dITP (R03530, EC 2.7.4.6). Catalysed by nucleoside-diphosphate kinase: EPH95_01190.
  dITP => 2'-Deoxyinosine 5'-phosphate. dITP + H2O <=> 2'-Deoxyinosine 5'-phosphate + Diphosphate (R03531, EC 3.6.1.66). Catalysed by XTP/dITP diphosphohydrolase: EPH95_07635.
  2',3'-Cyclic AMP => 3'-AMP. 2',3'-Cyclic AMP + H2O <=> 3'-AMP (R03537, EC 3.1.4.16). Catalysed by 2',3'-cyclic-nucleotide 2'-phosphodiesterase / 3'-nucleotidase / 5'-nucleotidase: EPH95_03855; 2',3'-cyclic-nucleotide 2'-phosphodiesterase: EPH95_02520.
  3'-AMP => Adenosine. 3'-AMP + H2O <=> Adenosine + Orthophosphate (R01562, EC 3.1.3.6). Catalysed by 2',3'-cyclic-nucleotide 2'-phosphodiesterase / 3'-nucleotidase / 5'-nucleotidase: EPH95_03855.
  2',3'-Cyclic GMP => Guanosine 3'-phosphate. 2',3'-Cyclic GMP + H2O <=> Guanosine 3'-phosphate (R05135, EC 3.1.4.16). Catalysed by 2',3'-cyclic-nucleotide 2'-phosphodiesterase / 3'-nucleotidase / 5'-nucleotidase: EPH95_03855; 2',3'-cyclic-nucleotide 2'-phosphodiesterase: EPH95_02520.
  Guanosine 3'-phosphate => Guanosine. Guanosine 3'-phosphate + H2O <=> Guanosine + Orthophosphate (R02148, EC 3.1.3.6). Catalysed by 2',3'-cyclic-nucleotide 2'-phosphodiesterase / 3'-nucleotidase / 5'-nucleotidase: EPH95_03855.
  Sulfate => Adenylyl sulfate. ATP + Sulfate <=> Diphosphate + Adenylyl sulfate (R00529, EC 2.7.7.4). Catalysed by sulfate adenylyltransferase: sat (EPH95_05760).
  Adenylyl sulfate => 3'-Phosphoadenylyl sulfate. ATP + Adenylyl sulfate <=> ADP + 3'-Phosphoadenylyl sulfate (R00509, EC 2.7.1.25). Catalysed by adenylylsulfate kinase: cysC (EPH95_05755).

The pathway described above: Purine metabolism - Salicibibacter halophilus
KEGG pathway sale00230
Class: Metabolism > Nucleotide metabolism

## Modules complete in this genome
  De novo purine biosynthesis, PRPP + glutamine => IMP (M00048)
  Adenine ribonucleotide biosynthesis, IMP => ADP,ATP (M00049)
  Guanine ribonucleotide biosynthesis, IMP => GDP,GTP (M00050)
  Deoxyribonucleotide biosynthesis, ADP/GDP/CDP/UDP => dATP/dGTP/dCTP/dUTP (M00053)
  PRPP biosynthesis, ribose-5P => PRPP (M00005)
